One subsystem of EMBL GEMs Gramella portivictoriae DSM 23547, a genome-scale metabolic model of Gramella portivictoriae DSM 23547: 17 reactions and 10 genes.
The model file names no subsystems; reactions are grouped by the subsystem or pathway that their identifiers have in BiGG, VMH, KEGG or MetaCyc, so a group may be only a fragment of its pathway.

1. 3OXOADPt LPAREN ex RPAREN
   3-Oxoadipate [extracellular space] ⇌ 3-Oxoadipate [periplasm]

2. 4-hydroxybenzaldehyde transport via diffusion (extracellular to periplasm)
   4-Hydroxybenzaldehyde [extracellular space] ⇌ 4-Hydroxybenzaldehyde [periplasm]
   Genes: WP_026913780.1 or WP_026913927.1

3. 4-Hydroxybenzoate transport (extracellular)
   4-Hydroxybenzoate [extracellular space] ⇌ 4-Hydroxybenzoate [periplasm]
   Genes: WP_026913780.1 or WP_026913927.1

4. Arsenate transporter (extracellular to periplasm)
   Arsenate [extracellular space] ⇌ Arsenate [periplasm]
   Genes: WP_026913780.1 or WP_026913927.1

5. CHOLS LPAREN ex RPAREN
   Choline sulfate [extracellular space] ⇌ Choline sulfate [periplasm]
   Genes: WP_026916158.1

6. Fe-enterobactin transport via ton system (extracellular)
   Fe-enterobactin [extracellular space] + H+ [periplasm] → H+ [cytosol] + Fe-enterobactin [periplasm]

7. Guanine transport via diffusion (extracellular to periplasm)
   Guanine [extracellular space] ⇌ Guanine [periplasm]
   Genes: WP_026913780.1 or WP_026913927.1

8. 4-hydroxyphenylacetate transport via diffusion (extracellular to periplasm)
   4-Hydroxyphenylacetate [extracellular space] ⇌ 4-Hydroxyphenylacetate [periplasm]
   Genes: WP_035696132.1

9. Isobutyrate transport via diffusion (extracellular to periplasm)
   Isobutyrate [extracellular space] ⇌ Isobutyrate [periplasm]
   Genes: WP_026913780.1 or WP_026913927.1

10. KDO(2)-lipid IV A transport via vector (periplasm to extracellular)
   KDO(2)-lipid IV(A) [periplasm] → KDO(2)-lipid IV(A) [extracellular space]

11. Oxalate:Formate antiporter (extracellular to periplasm)
   Oxalate [extracellular space] ⇌ Oxalate [periplasm]
   Genes: WP_026913780.1 or WP_026913927.1

12. Salmochelin S4 Fe III transport via ton system extracellular
   H+ [periplasm] + Salmochelin-S4-Fe-III [extracellular space] → H+ [cytosol] + Salmochelin-S4-Fe-III [periplasm]

13. Toluene  outer membrane porin transport
   Toluene [extracellular space] ⇌ Toluene [periplasm]
   Genes: WP_026913780.1 or WP_026913927.1 or WP_026914179.1

14. Novobiocin transport via diffusion (extracellular to periplasm)
   Novobiocin [extracellular space] ⇌ Novobiocin [periplasm]
   Genes: none (spontaneous)

15. Novobiocin transport via TolC system
   H+ [periplasm] + Novobiocin [periplasm] → H+ [cytosol] + Novobiocin [extracellular space]
   Genes: (WP_026913800.1 and WP_026913801.1 and WP_026914630.1) or (WP_026913801.1 and WP_026914630.1 and WP_026914697.1) or (WP_026914630.1 and WP_026914696.1 and WP_026914697.1)

16. Rifampin transport via diffusion (extracellular to periplasm)
   Rifampin [extracellular space] ⇌ Rifampin [periplasm]
   Genes: none (spontaneous)

17. Rifampin transport via TolC system
   H+ [periplasm] + Rifampin [periplasm] → H+ [cytosol] + Rifampin [extracellular space]
   Genes: (WP_026913800.1 and WP_026913801.1 and WP_026914630.1) or (WP_026913801.1 and WP_026914630.1 and WP_026914697.1) or (WP_026914630.1 and WP_026914696.1 and WP_026914697.1)

Subsystem: Transport, Outer Membrane